Novobiocin biosynthesis - Falsirhodobacter algicola
KEGG pathway fap00401
Organism: Falsirhodobacter algicola (Prokaryotes > Bacteria > Alphaproteobacteria > Falsirhodobacter)
Projected from a reference pathway through KEGG orthologs, so not all of it need apply to this organism.
Only part of this genome's gene assignments is listed here.
Class: Metabolism > Biosynthesis of other secondary metabolites

Reactions
  L-Tyrosine <=> 3-(4-Hydroxyphenyl)pyruvate. L-Tyrosine + 2-Oxoglutarate <=> 3-(4-Hydroxyphenyl)pyruvate + L-Glutamate (R00734, EC 2.6.1.1, 2.6.1.57, 2.6.1.9). Catalysed by aspartate aminotransferase: GR316_00840; histidinol-phosphate aminotransferase: GR316_00230, GR316_04605, GR316_05630; aromatic-amino-acid transaminase: GR316_09610.
  Prephenate => 3-(4-Hydroxyphenyl)pyruvate. Prephenate + NAD+ <=> 3-(4-Hydroxyphenyl)pyruvate + CO2 + NADH + H+ (R01728, EC 1.3.1.12). Catalysed by cyclohexadieny/prephenate dehydrogenase: GR316_05625.
